D-tagatose 6-phosphate degradation in Ligilactobacillus equi DPC 6820

Class: Carbohydrate metabolism. Proteins placed by automatic annotation (unreviewed entries).

Sub-pathway: D-glyceraldehyde 3-phosphate and glycerone phosphate from D-tagatose 6-phosphate
Step 1 of 2: tagatose-6-phosphate kinase (EC 2.7.1.144). Genes: LEQ_0692 (V7HZN9), LEQ_1438c (V7I0Q0)
  D-tagatofuranose 6-phosphate + ATP = D-tagatofuranose 1,6-bisphosphate + ADP + H(+) [RHEA:12420]
Step 2 of 2: tagatose-bisphosphate aldolase (EC 4.1.2.40). Genes: lacD (LEQ_1436c, V7I173)
  D-tagatofuranose 1,6-bisphosphate = D-glyceraldehyde 3-phosphate + dihydroxyacetone phosphate [RHEA:22948]
